purine deoxyribonucleosides salvage

Organism: Citrullus lanatus subsp. vulgaris cv. Charleston Gray
Source: WatermelonCyc enzyme list, placed on PMN pathways by enzyme name (computationally predicted pathway/genome database)

Reaction steps:
1. 2'-deoxyadenosine + ATP => H+ + dAMP + ADP (EC 2.7.1.74, 2.7.1.76, 2.7.1.145; DEOXYADENOSINE-KINASE-RXN)
   enzyme: 2'-deoxyadenosine kinase, encoded by CLCG08G000380
2. ATP + dAMP => ADP + dADP (EC 2.7.4.13, 2.7.4.11; DEOXYADENYLATE-KINASE-RXN)
   no enzyme is linked to this step in the database
3. ATP + dADP => ADP + dATP (EC 2.7.4.6; DADPKIN-RXN)
   no enzyme is linked to this step in the database
4. 2'-deoxyguanosine + ATP => H+ + dGMP + ADP (EC 2.7.1.74, 2.7.1.113, 2.7.1.145; DEOXYGUANOSINE-KINASE-RXN)
   enzyme: 2'-deoxyguanosine kinase, encoded by CLCG08G000380
5. ATP + dGMP <=> ADP + dGDP (EC 2.7.4.13, 2.7.4.12; GMKALT-RXN)
   no enzyme is linked to this step in the database
6. ATP + dGDP => ADP + dGTP (EC 2.7.4.6; DGDPKIN-RXN)
   no enzyme is linked to this step in the database

Genes (1): CLCG08G000380

Identifier: PWY-7224
Pathway class: Metabolic Clusters; Purine Nucleotide Salvage
Evidence in the reference record: experimental

Summary (from the reference record of this pathway):
General Background Deoxyribonucleotides are synthesised de novo at the diphosphate level through reduction of the 2’-hydroxyl group of the corresponding ribonucleotides (see adenosine deoxyribonucleotides de novo biosynthesis II and guanosine deoxyribonucleotides de novo biosynthesis II). This reduction is mediated by the key enzyme ribonucleoside-diphosphate reductase. The de novo synthesis of ribonucleotides is very expensive, and organisms have adapted to salvage potential precursors from their environment. Since nucleotides can not be imported into the cell due to the negative charge of the phosphate groups, salvage is limited to free bases and nucleosides. Salvage is very important for many types of organisms and cells. It has been shown that in quiescent or terminally differentiated mammalian cells, resting in the G0 phase, ribonucleotide reductase is not produced due to a block during transcription and the cells rely on salvage for deoxyribonucleotides for DNA repair [PMID 3044582, 1696835]. Similarly, the salvage pathway is the sole provider of deoxyribonucleotides to be used in DNA repair or mitochondrial DNA replication in G1 cells. The deoxyribonucleosides enter through the cell membrane by facilitated diffusion via a low affinity, high capacity, non-concentrative nucleoside carrier protein with a wide specificity, possessed by almost all animal cells [PMID 3048401]. The next step in the salvage pathway is the phosphorylation of the nucleosides to monophosphates. Once phosphorylation occurs, the nucleotides are trapped intracellularly due to their negative charge. About This Pathway The salvage of purine deoxynucleosides to deoxynucleotides is common, but not universal. For example, the yeast Saccharomyces cerevisiae does not have the enzymes that phosphorylate purine deoxynucleosides to deoxynucleoside monophopsphates, and thus is not able to utilize this salvage pathway. Mammalian cells contain four principal nucleoside kinase salvage enzymes, namely deoxycytidine kinase (DCK, EC 2.7.1.74), thymidine kinases 1 and 2 (TK1 and TK2, EC 2.7.1.21), and deoxyguanosine kinase (DGUOK, EC 2.7.1.113). In addition, adenosine kinase (ADK, EC 2.7.1.20) should also be considered a deoxyribonucleoside salvage enzyme, because it is can phosphorylate 2'-deoxyadenosine, although with much lower efficiency that the other enzymes [PMID 7494863]. The phosphorylation of purine deoxyribonucleosides in mammalian cells is mediated predominantly by two of these enzymes, the cytosolic deoxycytidine kinase (DCK) and the mitochondrial deoxyguanosine kinase (DGUOK). The mitochondrial deoxyguanosine kinase is responsible for phosphorylation of purine deoxyribonucleosides in the mitochondrial matrix. It phosphorylate 2'-deoxyguanosine and 2'-deoxyinosine with high affinity (Km < 25 μM) and 2'-deoxyadenosine with lower affinity (Km > 60 μM) [PMID 6295492]. Despite of its name, deoxycytidine kinase catalyzes the phosphorylation of not only 2'-deoxycytidine but also 2'-deoxyadenosine and 2'-deoxyguanosine [PMID 3030413, 7494863]. The enzyme can utilize either ATP or UTP as phosphoryl donors, and based on comparison of in vitro kinetic data of cytarabine phosphorylation by both compounds it has been suggested that UTP is the in vivo relevant donor [PMID 2021937, 1406603]. While there do not appear to exist dedicated enzymes that catalyze the phosphorylation of deoxyribonucleoside 5'-monophosphates to the diphosphate form, the enzymes that catalyze the phosphorylation of ribonucleoside monophosphates, namely adenylate kinase (EC 2.7.4.3) and guanylate kinase (EC 2.7.4.8), appear to also catalyze the reaction with the deoxynucleotides in all species studied so far [PMID 11008000]. Once the diphosphate forms are generated, they are phosphorylated to the triphosphate forms by the broad-substrate range nucleoside-diphosphate kinase (EC 2.7.4.6) [PMID 1659321, 12009894].
